Thiamine metabolism - Rhodococcus koreensis
KEGG pathway rko00730
Organism: Rhodococcus koreensis (Prokaryotes > Bacteria > Actinomycetota > Rhodococcus)
Genes are placed on KEGG's reference pathway by orthology. The organism may not use every step.
Class: Metabolism > Metabolism of cofactors and vitamins

Thiamine biosynthesis, prokaryotes, AIR (+ DXP/glycine) => TMP/TPP (module M00895, partly present):
Step 1: Sulfur-carrier protein => Adenylyl-[sulfur-carrier protein]. Reaction R07459. No gene is listed for this step.
Step 2: Adenylyl-[sulfur-carrier protein] => Thiocarboxy-[sulfur-carrier protein]. Reaction R07461. No gene is listed for this step.
Step 3: New starting compound: Glycine => Iminoglycine. Glycine + Oxygen <=> Iminoglycine + Hydrogen peroxide (R07463, EC 1.4.3.19). Catalysed by glycine oxidase: thiO (JWS14_11440).
Step 4: 1-Deoxy-D-xylulose 5-phosphate + Iminoglycine + Thiocarboxy-[sulfur-carrier protein] => 2-[(2R,5Z)-2-Carboxy-4-methylthiazol-5(2H)-ylidene]ethyl phosphate. 1-Deoxy-D-xylulose 5-phosphate + Iminoglycine + Thiocarboxy-[sulfur-carrier protein] <=> 2-[(2R,5Z)-2-Carboxy-4-methylthiazol-5(2H)-ylidene]ethyl phosphate + Sulfur-carrier protein + 2 H2O (R10247, EC 2.8.1.10). Catalysed by thiazole synthase: JWS14_11430, JWS14_19095.
Step 5: 2-[(2R,5Z)-2-Carboxy-4-methylthiazol-5(2H)-ylidene]ethyl phosphate => 2-(2-Carboxy-4-methylthiazol-5-yl)ethyl phosphate. Reaction R09977. No gene is listed for this step.
Step 6: New starting compound: Aminoimidazole ribotide => 4-Amino-2-methyl-5-(phosphooxymethyl)pyrimidine. Aminoimidazole ribotide + S-Adenosyl-L-methionine <=> 4-Amino-2-methyl-5-(phosphooxymethyl)pyrimidine + 5'-Deoxyadenosine + L-Methionine + Formate + CO (R03472, EC 4.1.99.17). Catalysed by phosphomethylpyrimidine synthase: thiC (JWS14_11400).
Step 7: 4-Amino-2-methyl-5-(phosphooxymethyl)pyrimidine => 4-Amino-5-hydroxymethyl-2-methylpyrimidine diphosphate. ATP + 4-Amino-2-methyl-5-(phosphooxymethyl)pyrimidine <=> ADP + 4-Amino-5-hydroxymethyl-2-methylpyrimidine diphosphate (R04509, EC 2.7.4.7). Catalysed by hydroxymethylpyrimidine/phosphomethylpyrimidine kinase: thiD (JWS14_11405).
Step 8: 4-Amino-5-hydroxymethyl-2-methylpyrimidine diphosphate + 2-(2-Carboxy-4-methylthiazol-5-yl)ethyl phosphate => Thiamin monophosphate. 4-Amino-5-hydroxymethyl-2-methylpyrimidine diphosphate + 2-(2-Carboxy-4-methylthiazol-5-yl)ethyl phosphate <=> Thiamin monophosphate + Diphosphate + CO2 (R10712, EC 2.5.1.3). Catalysed by thiamine-phosphate pyrophosphorylase: JWS14_11445.
Step 9: Thiamin monophosphate => Thiamin diphosphate. ATP + Thiamin monophosphate <=> ADP + Thiamin diphosphate (R00617, EC 2.7.4.16). Catalysed by thiamine-monophosphate kinase: JWS14_35295.

Thiamine salvage pathway, HMP/HET => TMP (module M00899, partly present):
Step 1: 5-(2-Hydroxyethyl)-4-methylthiazole => 4-Methyl-5-(2-phosphooxyethyl)thiazole. Reaction R04448. No gene is listed for this step.
Step 2: New starting compound: 4-Amino-5-hydroxymethyl-2-methylpyrimidine => 4-Amino-2-methyl-5-(phosphooxymethyl)pyrimidine. ATP + 4-Amino-5-hydroxymethyl-2-methylpyrimidine <=> ADP + 4-Amino-2-methyl-5-(phosphooxymethyl)pyrimidine (R03471, EC 2.7.1.49). Catalysed by hydroxymethylpyrimidine/phosphomethylpyrimidine kinase: thiD.
Step 3: 4-Amino-2-methyl-5-(phosphooxymethyl)pyrimidine => 4-Amino-5-hydroxymethyl-2-methylpyrimidine diphosphate. Reaction R04509 (thiD), as in step 7 of module M00895.
Step 4: 4-Amino-5-hydroxymethyl-2-methylpyrimidine diphosphate + 4-Methyl-5-(2-phosphooxyethyl)thiazole => Thiamin monophosphate. 4-Amino-5-hydroxymethyl-2-methylpyrimidine diphosphate + 4-Methyl-5-(2-phosphooxyethyl)thiazole <=> Diphosphate + Thiamin monophosphate (R03223, EC 2.5.1.3). Catalysed by thiamine-phosphate pyrophosphorylase: JWS14_11445.

Further reactions:
Thiamin monophosphate => Thiamine. Thiamin monophosphate + H2O <=> Thiamine + Orthophosphate (R02135, EC 3.1.3.100). Catalysed by ribosome biogenesis GTPase / thiamine phosphate phosphatase: rsgA (JWS14_22445), rsgA (JWS14_34450).
Thiamin diphosphate => Thiamin monophosphate. Thiamin diphosphate + H2O <=> Thiamin monophosphate + Orthophosphate (R00615, EC 3.6.1.-). Catalysed by ribosome biogenesis GTPase / thiamine phosphate phosphatase: rsgA.
Thiamin diphosphate => Thiamin triphosphate. Thiamin diphosphate + ADP <=> Thiamin triphosphate + AMP (R11319, EC 2.7.4.3). Catalysed by adenylate kinase: JWS14_25030, JWS14_33495, JWS14_44855.
Thiamine => 4-Amino-5-hydroxymethyl-2-methylpyrimidine + 5-(2-Hydroxyethyl)-4-methylthiazole. Thiamine + H2O <=> 4-Amino-5-hydroxymethyl-2-methylpyrimidine + 5-(2-Hydroxyethyl)-4-methylthiazole + H+ (R02133, EC 3.5.99.2). Catalysed by thiaminase (transcriptional activator TenA): JWS14_08210.
4-Amino-5-aminomethyl-2-methylpyrimidine => 4-Amino-5-hydroxymethyl-2-methylpyrimidine. 4-Amino-5-aminomethyl-2-methylpyrimidine + H2O <=> 4-Amino-5-hydroxymethyl-2-methylpyrimidine + Ammonia (R09993, EC 3.5.99.2). Catalysed by thiaminase (transcriptional activator TenA): JWS14_08210.
D-Glyceraldehyde 3-phosphate + Pyruvate => 1-Deoxy-D-xylulose 5-phosphate. Pyruvate + D-Glyceraldehyde 3-phosphate <=> 1-Deoxy-D-xylulose 5-phosphate + CO2 (R05636, EC 2.2.1.7). Catalysed by 1-deoxy-D-xylulose-5-phosphate synthase: JWS14_36885.
[Enzyme]-cysteine + L-Cysteine => [Enzyme]-S-sulfanylcysteine. [Enzyme]-cysteine + L-Cysteine <=> [Enzyme]-S-sulfanylcysteine + L-Alanine (R07460, EC 2.8.1.7). Catalysed by cysteine desulfurase: JWS14_31215, JWS14_35075.
